NAD(+) biosynthesis in Ictidomys tridecemlineatus

Class: Cofactor biosynthesis. Proteins placed by automatic annotation (unreviewed entries).

Sub-pathway: nicotinamide D-ribonucleotide from 5-phospho-alpha-D-ribose 1-diphosphate and nicotinamide
Step 1 of 1: nicotinamide phosphoribosyltransferase (EC 2.4.2.12). Genes: Nampt (I3MI55)
  beta-nicotinamide D-ribonucleotide + diphosphate = 5-phospho-alpha-D-ribose 1-diphosphate + nicotinamide + H(+) [RHEA:16149]

Sub-pathway: nicotinate D-ribonucleotide from nicotinate
Step 1 of 1: nicotinate phosphoribosyltransferase (EC 6.3.4.21). Genes: Naprt (I3LVU9)
  5-phospho-alpha-D-ribose 1-diphosphate + nicotinate + ATP + H2O = nicotinate beta-D-ribonucleotide + ADP + phosphate + diphosphate [RHEA:36163]

Sub-pathway: quinolinate from L-kynurenine
Step 1 of 3: kynurenine 3-monooxygenase (EC 1.14.13.9). Genes: KMO (I3MJN2)
  L-kynurenine + NADPH + O2 + H(+) = 3-hydroxy-L-kynurenine + NADP(+) + H2O [RHEA:20545]
Step 2 of 3: kynureninase (EC 3.7.1.3). Genes: KYNU (I3MDA8)
  L-kynurenine + H2O = anthranilate + L-alanine + H(+) [RHEA:16813]
  3-hydroxy-L-kynurenine + H2O = 3-hydroxyanthranilate + L-alanine + H(+) [RHEA:25143]
Step 3 of 3: 3-hydroxyanthranilate 3,4-dioxygenase (EC 1.13.11.6). Genes: HAAO (I3M6Q5)
  3-hydroxyanthranilate + O2 = (2Z,4Z)-2-amino-3-carboxymuconate 6-semialdehyde [RHEA:17953]

Sub-pathway: nicotinate D-ribonucleotide from quinolinate
Step 1 of 1: nicotinate-nucleotide diphosphorylase (carboxylating) (EC 2.4.2.19). Genes: Qprt (I3MNS3)
  nicotinate beta-D-ribonucleotide + CO2 + diphosphate = quinolinate + 5-phospho-alpha-D-ribose 1-diphosphate + 2 H(+) [RHEA:12733]

Sub-pathway: deamido-NAD(+) from nicotinate D-ribonucleotide
Step 1 of 1: nicotinate-nucleotide adenylyltransferase (EC 2.7.7.18); nicotinamide-nucleotide adenylyltransferase (EC 2.7.7.1). Genes: Nmnat1 (I3LXW5), NMNAT3 (I3M6H9), Nmnat2 (I3MCT5)
  nicotinate beta-D-ribonucleotide + ATP + H(+) = deamido-NAD(+) + diphosphate [RHEA:22860]
  beta-nicotinamide D-ribonucleotide + ATP + H(+) = diphosphate + NAD(+) [RHEA:21360]

Sub-pathway: NAD(+) from deamido-NAD(+) (L-Gln route)
Step 1 of 1: NAD(+) synthase (glutamine-hydrolyzing) (EC 6.3.5.1). Genes: Nadsyn1 (I3LYR3)
  deamido-NAD(+) + L-glutamine + ATP + H2O = L-glutamate + AMP + diphosphate + NAD(+) + H(+) [RHEA:24384]
